Xylene degradation - Granulosicoccus antarcticus
KEGG pathway gai00622
Organism: Granulosicoccus antarcticus (Prokaryotes > Bacteria > other Gammaproteobacteria > Granulosicoccus)
The steps and any description are KEGG's general ones. This genome's genes are matched to them by orthology.
Class: Metabolism > Xenobiotics biodegradation and metabolism

Reactions:
4-Methylbenzyl alcohol => p-Tolualdehyde. 4-Methylbenzyl alcohol + NAD+ <=> p-Tolualdehyde + NADH + H+ (R05282, EC 1.1.1.90). Catalysed by aryl-alcohol dehydrogenase: xylB_2 (IMCC3135_16810).
2-Methylbenzyl alcohol => 2-Methylbenzaldehyde. 2-Methylbenzyl alcohol + NAD+ <=> 2-Methylbenzaldehyde + NADH + H+ (R05348, EC 1.1.1.90). Catalysed by aryl-alcohol dehydrogenase: xylB_2.
3-Methylbenzyl alcohol => 3-Methylbenzaldehyde. 3-Methylbenzyl alcohol + NAD+ <=> 3-Methylbenzaldehyde + NADH + H+ (R05347, EC 1.1.1.90). Catalysed by aryl-alcohol dehydrogenase: xylB_2.
